Tryptophan metabolism - Ereboglobus luteus
KEGG pathway elut00380
Organism: Ereboglobus luteus (Prokaryotes > Bacteria > Verrucomicrobiota > Ereboglobus)
The steps and any description are KEGG's general ones. This genome's genes are matched to them by orthology.
Class: Metabolism > Amino acid metabolism

[Reactions]
- Indole-3-acetaldehyde => Indole-3-acetate. Indole-3-acetaldehyde + NAD+ + H2O <=> Indole-3-acetate + NADH + H+ (R02678, EC 1.2.1.3). Catalysed by aldehyde dehydrogenase (NAD+): CKA38_11555.
- 2-Oxoadipate => Glutaryl-CoA. 2-Oxoadipate + CoA + NAD+ <=> Glutaryl-CoA + CO2 + NADH + H+ (R01933, EC 1.2.1.-). Catalysed by dihydrolipoyl dehydrogenase: lpdA (CKA38_00155), lpdA (CKA38_07545); 2-oxoglutarate dehydrogenase E2 component (dihydrolipoamide succinyltransferase): CKA38_01140.
- 5-Hydroxyindoleacetaldehyde => 5-Hydroxyindoleacetate. 5-Hydroxyindoleacetaldehyde + NAD+ + H2O <=> 5-Hydroxyindoleacetate + H+ + NADH (R04903, EC 1.2.1.3). Catalysed by aldehyde dehydrogenase (NAD+): CKA38_11555.
